Tetrahydrofolate interconversion in Eimeria necatrix

Class: One-carbon metabolism. Proteins placed by automatic annotation (unreviewed entries).

Member: glycine hydroxymethyltransferase (EC 2.1.2.1). Genes: ENH_00058470 (U6MNK7)
  (6R)-5,10-methylene-5,6,7,8-tetrahydrofolate + glycine + H2O = (6S)-5,6,7,8-tetrahydrofolate + L-serine [RHEA:15481]
